alpha-Linolenic acid metabolism - Escherichia fergusonii
KEGG pathway efe00592
Organism: Escherichia fergusonii (Prokaryotes > Bacteria > Enterobacteria > Escherichia)
Genes are placed on KEGG's reference pathway by orthology. The organism may not use every step.
Class: Metabolism > Lipid metabolism

Reactions
  3-Oxo-OPC8-CoA => OPC6-CoA. OPC6-CoA + Acetyl-CoA <=> CoA + 3-Oxo-OPC8-CoA (R07891, EC 2.3.1.16). Catalysed by acetyl-CoA acyltransferase: fadA (EFER_3636), yfcY (EFER_0822).
  3-Oxo-OPC6-CoA => OPC4-CoA. OPC4-CoA + Acetyl-CoA <=> CoA + 3-Oxo-OPC6-CoA (R07895, EC 2.3.1.16). Catalysed by acetyl-CoA acyltransferase: fadA, yfcY.
  3-Oxo-OPC4-CoA => (+)-7-Isojasmonic acid CoA. (+)-7-Isojasmonic acid CoA + Acetyl-CoA <=> CoA + 3-Oxo-OPC4-CoA (R07899, EC 2.3.1.16). Catalysed by acetyl-CoA acyltransferase: fadA, yfcY.
  Phosphatidylcholine => (9Z,12Z,15Z)-Octadecatrienoic acid. Phosphatidylcholine + H2O <=> 1-Acyl-sn-glycero-3-phosphocholine + (9Z,12Z,15Z)-Octadecatrienoic acid (R07859, EC 3.1.1.4). Catalysed by phospholipase A1/A2: pldA (EFER_3681).
  Phosphatidylcholine => (9Z,12Z,15Z)-Octadecatrienoic acid. Phosphatidylcholine + H2O <=> 2-Acyl-sn-glycero-3-phosphocholine + (9Z,12Z,15Z)-Octadecatrienoic acid (R07860, EC 3.1.1.32). Catalysed by phospholipase A1/A2: pldA.
